# Peroxisome - Wolbachia sp. wRi
KEGG pathway wri04146
Organism: Wolbachia sp. wRi (Prokaryotes > Bacteria > Alphaproteobacteria > Wolbachia)
Derived from the reference map by orthology, which does not show that the pathway is active here.
Class: Cellular Processes > Transport and catabolism

Peroxisomes are essential organelles that play a key role in redox signalling and lipid homeostasis. They contribute to many crucial metabolic processes such as fatty acid oxidation, biosynthesis of ether lipids and free radical detoxification. The biogenesis of peroxisomes starts with the early peroxins PEX3, PEX16 and PEX19 and proceeds via several steps. The import of membrane proteins into peroxisomes needs PEX19 for recognition, targeting and insertion via docking at PEX3. Matrix proteins in the cytosol are recognized by peroxisomal targeting signals (PTS) and transported to the docking complex at the peroxisomal membrane. Peroxisomes' deficiencies lead to severe and often fatal inherited peroxisomal disorders (PD). PDs are usually classified in two groups. The first group is disorders of peroxisome biogenesis which include Zellweger syndrome, and the second group is single peroxisomal enzyme deficiencies.

Genes:
  WRi_006330: isocitrate dehydrogenase [K00031; EC 1.1.1.42]
  WRi_002960: Malonyl-CoA decarboxylase [K01578; EC 4.1.1.9]
  WRi_007370: superoxide dismutase [K04564; EC 1.15.1.1]
